Mismatch repair - Rothia dentocariosa
KEGG pathway rdn03430
Organism: Rothia dentocariosa (Prokaryotes > Bacteria > Actinomycetota > Rothia)
Derived from the reference map by orthology, which does not show that the pathway is active here.
Class: Genetic Information Processing > Replication and repair

DNA mismatch repair (MMR) is a highly conserved biological pathway that plays a key role in maintaining genomic stability. MMR corrects DNA mismatches generated during DNA replication, thereby preventing mutations from becoming permanent in dividing cells. MMR also suppresses homologous recombination and was recently shown to play a role in DNA damage signaling. Defects in MMR are associated with genome-wide instability, predisposition to certain types of cancer including HNPCC, resistance to certain chemotherapeutic agents, and abnormalities in meiosis and sterility in mammalian systems. The Escherichia coli MMR pathway has been extensively studied and is well characterized. In E. coli, the mismatch-activated MutS-MutL-ATP complex licenses MutH to incise the nearest unmethylated GATC sequence. UvrD and an exonuclease generate a gap. This gap is filled by pol III and DNA ligase. The GATC sites are then methylated by Dam. Several human MMR proteins have been identified based on their homology to E. coli MMR proteins. These include human homologs of MutS and MutL. Although E. coli MutS and MutL proteins are homodimers, human MutS and MutL homologs are heterodimers. The role of hemimethylated dGATC sites as a signal for strand discrimination is not conserved from E. coli to human. Human MMR is presumed to be nick-directed in vivo, and is thought to discriminate daughter and template strands using a strand-specific nick.

## Genes
  HMPREF0733_10090: UvrD/REP helicase [K03657; EC 5.6.2.4]
  HMPREF0733_10092: UvrD/REP helicase [K03657; EC 5.6.2.4]
  pcrA (HMPREF0733_10538): ATP-dependent DNA helicase PcrA [K03657; EC 5.6.2.4]
  xseA (HMPREF0733_10202): exodeoxyribonuclease VII, large subunit [K03601; EC 3.1.11.6]
  xseB (HMPREF0733_10203): exodeoxyribonuclease VII, small subunit [K03602; EC 3.1.11.6]
  HMPREF0733_10922: single-strand binding family protein [K03111]
  HMPREF0733_11795: single-strand binding family protein [K03111]
  HMPREF0733_11683: DNA polymerase III, alpha subunit [K02337; EC 2.7.7.7]
  dnaN (HMPREF0733_10901): DNA polymerase III, beta subunit [K02338; EC 2.7.7.7]
  dnaX (HMPREF0733_11219): DNA polymerase III, subunit gamma and tau [K02343; EC 2.7.7.7]
  holA (HMPREF0733_11973): DNA polymerase III, delta subunit [K02340; EC 2.7.7.7]
  HMPREF0733_11259: putative DNA polymerase III, delta' subunit [K02341; EC 2.7.7.7]
  HMPREF0733_10094: DNA polymerase III, epsilon subunit [K02342; EC 2.7.7.7]
  HMPREF0733_11855: exonuclease [K02342; EC 2.7.7.7]
  ligA (HMPREF0733_11501): DNA ligase (NAD+) [K01972; EC 6.5.1.2]
